# Vesicle trafficking > post-Golgi trafficking > vesicle tethering > GARP/EARP complexes > component VPS52/POK

Organism: Trochodendron aralioides
Source: MapMan bin assignment (PLAZA 5.0)

Genes assigned to this bin (1):
- TAR628G0944

Identifier: 22.3.4.8.2
Parent bin: Vesicle trafficking > post-Golgi trafficking > vesicle tethering > GARP/EARP complexes
